Organism: Arabidopsis thaliana
Source: MapMan bin assignment (Mercator4 X4, Ensembl Plants 39)

Subunit beta (1):
atpB

Subunit gamma (1):
ATPC2

Subunit epsilon (1):
- atpE (ATP synthase CF1 epsilon subunit)

MapMan bin: Photosynthesis > photophosphorylation > ATP synthase complex > peripheral CF1 subcomplex
Identifier: 1.1.9.2
Parent bin: Photosynthesis > photophosphorylation > ATP synthase complex
Child terms with annotated genes: Photosynthesis > photophosphorylation > ATP synthase complex > peripheral CF1 subcomplex > subunit beta (1); Photosynthesis > photophosphorylation > ATP synthase complex > peripheral CF1 subcomplex > subunit gamma (1); Photosynthesis > photophosphorylation > ATP synthase complex > peripheral CF1 subcomplex > subunit epsilon (1)
